Organism: Mycena chlorophos. Proteins placed by automatic annotation (unreviewed entries).

Sub-pathway: 2-hydroxy-3-oxobutyl phosphate from D-ribulose 5-phosphate
Step 1 of 1: 3,4-dihydroxy-2-butanone-4-phosphate synthase (EC 4.1.99.12). Genes: HMN09_00701800 (A0A8H6T196)
  D-ribulose 5-phosphate = (2S)-2-hydroxy-3-oxobutyl phosphate + formate + H(+) [RHEA:18457]

Sub-pathway: riboflavin from 2-hydroxy-3-oxobutyl phosphate and 5-amino-6-(D-ribitylamino)uracil
Step 1 of 2: 6,7-dimethyl-8-ribityllumazine synthase (EC 2.5.1.78). Genes: HMN09_00010300 (A0A8H6TS53)
  (2S)-2-hydroxy-3-oxobutyl phosphate + 5-amino-6-(D-ribitylamino)uracil = 6,7-dimethyl-8-(1-D-ribityl)lumazine + phosphate + 2 H2O + H(+) [RHEA:26152]

Pathway: riboflavin biosynthesis (cofactor biosynthesis) in Mycena chlorophos.
